# Mesorhizobium japonicum MAFF 303099

Carbohydrate-active enzymes of this genome, by CAZy family (locus or protein name [GenBank protein]).
Taxonomy ID: 266835
Lineage: cellular organisms; Bacteria; Pseudomonadati; Pseudomonadota; Alphaproteobacteria; Hyphomicrobiales; Phyllobacteriaceae; Mesorhizobium; Mesorhizobium japonicum
Glycoside Hydrolases (GH) in 43 proteins; GlycosylTransferases (GT) in 68 proteins; Carbohydrate Esterases (CE) in 6 proteins; Carbohydrate-Binding Modules (CBM) in 2 proteins

GH3
  Mll9166 [BAB54558.1]
  Mll1089 [BAB48541.1]
GH4
  Mlr6450 [BAB52744.1]
  Mlr6443 [BAB52739.1]
GH5
  Mlr3893 [BAB50689.1]
  Mlr2086 [BAB49305.1]
GH13
  Mlr7593 [BAB54023.1]
  Mll5109 [BAB51615.1]
GH15
  Mlr4205 [BAB50916.1]
GH16
  Mll2585 [BAB49678.1]
  Mlr5264 [BAB51743.1]
GH23
  Mlr9745 [BAB54917.1]
  Mlr9248 [BAB54631.1]
  Mll7744 [BAB54142.1]
  Mlr6189 [BAB52521.1]
  Mll3791 [BAB50606.1]
  Mll1569 [BAB48911.1]
  mll2525 [BAB49636.1]
  mlr2365 [BAB49516.1]
GH24
  mll0441 [BAB48024.1]
GH25
  Mlr7748 [BAB54145.1]
  Mlr0125 [BAB47776.1]
  Mlr1579 [BAB48921.1]
  Mll7449 [BAB53549.1]
GH26
  Mll7872 [BAB54245.1]
GH51
  Mll3591 [BAB50453.1]
GH102
  mlr4546 [BAB51175.1]
GH103
  Mlr1581 [BAB48922.1]
  mlr3027 [BAB50012.1]
  Mll4372 [BAB51043.1]
  Mlr5511 [BAB51949.1]
GH108
  mll2266 [BAB49437.1]
  mlr8547 [BAB54407.1]
  mlr8035 [BAB53682.1]
GH127
  mlr2247 [BAB49423.1]
GH144
  mll5242 [BAB51723.1]
GH176
  mll0692 [BAB48233.1]
GHnc
  mlr1655 [BAB48978.1]
  mlr2934 (fragment) [BAB49943.1]
GT1
  Mlr3248 [BAB50184.1]
  Mlr3252 [BAB50186.1]
  Mll4188 [BAB50899.1]
  Mlr4194 [BAB50906.1]
GT2
  Mlr9727 [BAB54902.1]
  Mll8554 [BAB54415.1]
  Mlr7873 [BAB54246.1]
  Mlr7566 [BAB54001.1]
  Mlr7556 [BAB53992.1]
  Mlr7341 [BAB53468.1]
  Mlr7339 [BAB53467.1]
  Mll7088 [BAB53262.1]
  Mlr6694 [BAB52938.1]
  Mll6500 [BAB52784.1]
  Mlr6163 (NodC) [BAB52500.1]
  Mlr2557 [BAB49659.1]
  Mll3089 [BAB50060.1]
  Mlr4737 [BAB51324.1]
  Mll4800 [BAB51375.1]
  Mlr5261 [BAB51741.1]
  Mlr5272 [BAB51751.1]
  Mlr5273 [BAB51752.1]
  Mlr5274 [BAB51753.1]
  Mll5318 [BAB51791.1]
  Mll5672 [BAB52075.1]
  Mlr0009 [BAB47687.1]
  Mlr1944 [BAB49193.1]
  Mlr1946 [BAB49194.1]
GT2+CEnc
  Mll3280 [BAB50208.1]
GT4
  Mll8436 [BAB54318.1]
  Mlr8126 [BAB53756.1]
  Mll7087 [BAB53261.1]
  Mlr6753 [BAB52986.1]
  mll0693 [BAB48234.1]
  Mlr2668 [BAB49742.1]
  Mlr3249 [BAB50185.1]
  Mll3259 [BAB50192.1]
  Mlr1806 [BAB49090.1]
  Mll2084 [BAB49303.1]
  Mlr2085 [BAB49304.1]
  Mll4797 [BAB51373.1]
  Mlr5268 [BAB51747.1]
GT5
  Mlr7589 [BAB54020.1]
GT9
  Mlr2566 [BAB49665.1]
  Mlr2567 [BAB49666.1]
GT19
  Mll0630 [BAB48185.1]
GT20
  Msr9761 + mlr9595 (fragment) [BAB54789.1]
  Mll0691 [BAB48232.1]
GT21
  UDP-Gal: mono- and digalactosyldiacylglycerol synthase / UDP-Glc: monoglycosyldiacylglycerol (Gcs; MlGcs; Mlr5650) [BAB52059.1]
GT23
  Mlr5848 [BAB52226.1]
GT25
  Mll5323 [BAB51795.1]
GT26
  Mlr6502 [BAB52786.1]
GT28
  Mll1554 [BAB48901.1]
GT30
  Mlr8269 [BAB53862.1]
GT35
  Mlr7586 [BAB54017.1]
GT51
  Mll7657 [BAB54076.1]
  Mll3238 [BAB50176.1]
  Mll3783 [BAB50599.1]
  Mlr1664 [BAB48986.1]
  Mlr0215 [BAB47847.1]
GT84+GH189+GH94
  Mlr8325 [BAB53905.1]
GT119
  cell division protein (Mll1555) [BAB48902.1]
GT121
  mll7573 [BAB54006.1]
GTnc
  Mll5238 [BAB51720.1]
  Mll8287 [BAB53875.1]
  Mlr0961 [BAB48435.1]
GTnc+GT25
  Mll0582 [BAB48142.1]
CE4
  chitooligosaccharide deacetylase (NodB;Mlr6175) [BAB52508.1]
  Mll5132 [BAB51633.1]
CE7
  Mlr6993 [BAB53179.1]
CE9
  Mll4766 [BAB51348.1]
CE11
  Mll1545 [BAB48894.1]
CBM48+GH13
  Mlr7591 [BAB54022.1]
  Mlr7587 [BAB54018.1]